Alanine, aspartate and glutamate metabolism - Fructilactobacillus lindneri
KEGG pathway lle00250
Organism: Fructilactobacillus lindneri (Prokaryotes > Bacteria > Bacilli > Fructilactobacillus)
Genes are placed on KEGG's reference pathway by orthology. The organism may not use every step.
Class: Metabolism > Amino acid metabolism

Reactions:
* Succinate semialdehyde => Succinate. Succinate semialdehyde + NAD+ + H2O <=> Succinate + NADH + H+ (R00713, EC 1.2.1.16). Catalysed by succinate-semialdehyde dehydrogenase / glutarate-semialdehyde dehydrogenase: AYR59_02305.
* Succinate semialdehyde => Succinate. Succinate semialdehyde + NADP+ + H2O <=> Succinate + NADPH + H+ (R00714, EC 1.2.1.16, 1.2.1.79). Catalysed by succinate-semialdehyde dehydrogenase / glutarate-semialdehyde dehydrogenase: AYR59_02305.
* L-Glutamate => L-Glutamine. ATP + L-Glutamate + Ammonia <=> ADP + Orthophosphate + L-Glutamine (R00253, EC 6.3.1.2). Catalysed by glutamine synthetase: AYR59_00200.
* L-Glutamine => Ammonia + L-Glutamate. L-Glutamine + H2O <=> L-Glutamate + Ammonia (R00256, EC 3.5.1.2, 6.3.5.5). Catalysed by glutaminase: AYR59_03390; carbamoyl-phosphate synthase large subunit: AYR59_04955, AYR59_05480; carbamoyl-phosphate synthase small subunit: AYR59_04950, AYR59_05485; phosphoribosylformylglycinamidine synthase subunit PurQ / glutaminase: AYR59_03580.
* L-Glutamine => Carbamoyl phosphate. 2 ATP + L-Glutamine + HCO3- + H2O <=> 2 ADP + Orthophosphate + L-Glutamate + Carbamoyl phosphate (R00575, EC 6.3.5.5). Catalysed by carbamoyl-phosphate synthase large subunit: AYR59_04955, AYR59_05480; carbamoyl-phosphate synthase small subunit: AYR59_04950, AYR59_05485.
* L-Glutamine => D-Glucosamine 6-phosphate. L-Glutamine + D-Fructose 6-phosphate <=> L-Glutamate + D-Glucosamine 6-phosphate (R00768, EC 2.6.1.16). Catalysed by glutamine---fructose-6-phosphate transaminase (isomerizing): AYR59_06825.
* L-Glutamine => 5-Phosphoribosylamine. 5-Phosphoribosylamine + Diphosphate + L-Glutamate <=> L-Glutamine + 5-Phospho-alpha-D-ribose 1-diphosphate + H2O (R01072, EC 2.4.2.14). Catalysed by amidophosphoribosyltransferase: AYR59_03590.
* L-Asparagine => L-Aspartate. L-Asparagine + H2O <=> L-Aspartate + Ammonia (R00485, EC 3.5.1.1). Catalysed by L-asparaginase: AYR59_03160.
* L-Aspartate <=> D-Aspartate (R00491, EC 5.1.1.13). Catalysed by aspartate racemase: AYR59_06080.
* L-Aspartate <=> L-Asparagine. ATP + L-Aspartate + L-Glutamine + H2O <=> AMP + Diphosphate + L-Asparagine + L-Glutamate (R00578, EC 6.3.5.4). Catalysed by asparagine synthase (glutamine-hydrolysing): AYR59_03240.
* L-Aspartate => N6-(1,2-Dicarboxyethyl)-AMP. GTP + IMP + L-Aspartate <=> GDP + Orthophosphate + N6-(1,2-Dicarboxyethyl)-AMP (R01135, EC 6.3.4.4). Catalysed by adenylosuccinate synthase: AYR59_02950.
* N6-(1,2-Dicarboxyethyl)-AMP => Fumarate. N6-(1,2-Dicarboxyethyl)-AMP <=> Fumarate + AMP (R01083, EC 4.3.2.2). Catalysed by adenylosuccinate lyase: AYR59_03620.
* L-Aspartate => N-Carbamoyl-L-aspartate. Carbamoyl phosphate + L-Aspartate <=> Orthophosphate + N-Carbamoyl-L-aspartate (R01397, EC 2.1.3.2). Catalysed by aspartate carbamoyltransferase catalytic subunit: AYR59_06695.
* L-Aspartate => N-(L-Arginino)succinate. ATP + L-Citrulline + L-Aspartate <=> AMP + Diphosphate + N-(L-Arginino)succinate (R01954, EC 6.3.4.5). Catalysed by argininosuccinate synthase: AYR59_02065.
* N-(L-Arginino)succinate => Fumarate. N-(L-Arginino)succinate <=> Fumarate + L-Arginine (R01086, EC 4.3.2.1). Catalysed by argininosuccinate lyase: AYR59_02070.
